Organism: Saccharum spontaneum
Source: MapMan bin assignment (PLAZA 5.0)

Genes assigned to this bin (5):
Sspon.04G0029040-1B, Sspon.04G0029020-3D, Sspon.04G0029020-2C, Sspon.04G0029020-1B, Sspon.04G0029040-2C

MapMan bin: Cell cycle organisation > mitosis and meiosis > meiotic recombination > meiotic double strand break initiation > meiotic topoisomerase-VI complex > accessory component MIDGET
Identifier: 13.3.5.2.1.3
Parent bin: Cell cycle organisation > mitosis and meiosis > meiotic recombination > meiotic double strand break initiation > meiotic topoisomerase-VI complex
